A KEGG organism pathway
Organism: Vagococcus coleopterorum (Prokaryotes > Bacteria > Bacilli > Vagococcus)
Genes are placed on KEGG's reference pathway by orthology. The organism may not use every step.
Only part of this genome's gene assignments is listed here.

[Reactions]
  L-Methionine => S-Adenosyl-L-methionine. Orthophosphate + Diphosphate + S-Adenosyl-L-methionine <=> ATP + L-Methionine + H2O (R00177, EC 2.5.1.6). Catalysed by S-adenosylmethionine synthetase: G7081_02730.

Name of this pathway: Biosynthesis of various plant secondary metabolites - Vagococcus coleopterorum
KEGG pathway vah00999
Class: Metabolism > Biosynthesis of other secondary metabolites
